Organism: Vibrio pectenicida. Proteins placed by automatic annotation (unreviewed entries).

Sub-pathway: chorismate from D-erythrose 4-phosphate and phosphoenolpyruvate
Step 1 of 7: 3-deoxy-7-phosphoheptulonate synthase (EC 2.5.1.54). Genes: EJA03_18315 (A0A3R9F497), EJA03_13415 (A0A3R9FL20), EJA03_11690 (A0A427U2K8), EJA03_10750 (A0A427U390)
  D-erythrose 4-phosphate + phosphoenolpyruvate + H2O = 7-phospho-2-dehydro-3-deoxy-D-arabino-heptonate + phosphate [RHEA:14717]
Step 2 of 7: 3-dehydroquinate synthase (EC 4.2.3.4). Genes: aroB (EJA03_00695, A0A3R9EG73)
  7-phospho-2-dehydro-3-deoxy-D-arabino-heptonate = 3-dehydroquinate + phosphate [RHEA:21968]
Step 3 of 7: 3-dehydroquinate dehydratase (EC 4.2.1.10). Genes: aroQ (EJA03_11155, A0A427U2T2)
  3-dehydroquinate = 3-dehydroshikimate + H2O [RHEA:21096]
Step 4 of 7: shikimate dehydrogenase (NADP(+)) (EC 1.1.1.25). Genes: aroE (EJA03_02205, A0A3R9FPJ1)
  shikimate + NADP(+) = 3-dehydroshikimate + NADPH + H(+) [RHEA:17737]
Step 5 of 7: shikimate kinase (EC 2.7.1.71). Genes: aroK (EJA03_00690, A0A3R9ELE4)
  shikimate + ATP = 3-phosphoshikimate + ADP + H(+) [RHEA:13121]
Step 7 of 7: chorismate synthase (EC 4.2.3.5). Genes: aroC (EJA03_09720, A0A427U3R0)
  5-O-(1-carboxyvinyl)-3-phosphoshikimate = chorismate + phosphate [RHEA:21020]

Pathway: chorismate biosynthesis (metabolic intermediate biosynthesis) in Vibrio pectenicida.
